UDP-N-acetyl-alpha-D-glucosamine biosynthesis in Cupriavidus phytorum

Class: Nucleotide-sugar biosynthesis. Proteins placed by automatic annotation (unreviewed entries).

Sub-pathway: UDP-N-acetyl-alpha-D-glucosamine from N-acetyl-alpha-D-glucosamine 1-phosphate
Step 1 of 1: UDP-N-acetylglucosamine diphosphorylase (EC 2.7.7.23); glucosamine-1-phosphate N-acetyltransferase (EC 2.3.1.157). Genes: glmU (C7416_11781, A0A2W7NMA6)
  N-acetyl-alpha-D-glucosamine 1-phosphate + UTP + H(+) = UDP-N-acetyl-alpha-D-glucosamine + diphosphate [RHEA:13509]
  alpha-D-glucosamine 1-phosphate + acetyl-CoA = N-acetyl-alpha-D-glucosamine 1-phosphate + CoA + H(+) [RHEA:13725]
